MapMan bin: Protein modification > phosphorylation > CMGC protein kinase superfamily > CDK protein kinase families > protein kinase (CDKA)
Species: Spirodela polyrhiza
Database: MapMan bin assignment (MapMan store resource 545)
Identifier: 18.4.3.1.1
Parent bin: Protein modification > phosphorylation > CMGC protein kinase superfamily > CDK protein kinase families

Genes assigned to this bin (2):
- spipo11g0028300
- spipo16g0007100
